EMBL GEMs Nitrobacter winogradskyi Nb 255: Reactions with no subsystem
Organism: Nitrobacter winogradskyi Nb 255
14 reactions and 6 genes.

1. Arsenate reductase (thioredoxin), EC 1.20.4.4
   Arsenate + Reduced thioredoxin → Arsenite + H2O + Oxidized thioredoxin  (cytosol)
   Genes: WP_011316279.1

2. NAD(P)H-flavin oxidoreductase, EC 1.5.1.39
   Reduced FMN + NADP+ → FMN + H+ + NADPH  (cytosol)
   Genes: WP_011315077.1

3. Glutaredoxin reductase, EC 1.8.4.2
   Glutaredoxin (oxidized) + 2 Reduced glutathione → Glutaredoxin (reduced) + Oxidized glutathione  (cytosol)
   Genes: WP_011314593.1

4. SCYSSL
   2 Reduced glutathione + S-Sulfo-L-cysteine ⇌ L-Cysteine + Oxidized glutathione + H+ + Sulfite  (cytosol)

5. Biomass reaction
   0.000215957 10-Formyltetrahydrofolate + 0.497466 L-Alanine + 0.000215957 S-Adenosyl-L-methionine + 0.286451 L-Arginine + 0.233442 L-Asparagine + 0.233442 L-Aspartate + 52.4155 ATP + 0.00504062 Calcium + 0.00504062 Chloride + 0.000557809 CoA + 9.68419e-05 Co2+ + 0.129292 CTP + 0.000686609 Cu2+ + 0.0886878 L-Cysteine + 0.0253397 DATP + 0.0261638 DCTP + 0.0261638 DGTP + 0.0253397 DTTP + 0.000215957 FAD + 0.00650293 Fe2+ + 0.00756142 Fe3+ + 0.254849 L-Glutamine + 0.254849 L-Glutamate + 0.59329 Glycine + 0.208303 GTP + 47.0666 H2O + 0.0917461 L-Histidine + 0.281354 L-Isoleucine + 0.189029 Potassium + 0.436303 L-Leucine + 0.332324 L-Lysine + 0.148832 L-Methionine + 0.00840103 Magnesium + 0.000215957 5,10-Methylenetetrahydrofolate + 0.000669178 Mn2+ + 9.68419e-05 Menaquinol 8 + 0.00177318 NAD+ + 0.000432883 NADP+ + 0.179414 L-Phenylalanine + 0.214074 L-Proline + 0.000215957 Pyridoxal 5'-phosphate + 0.000215957 Riboflavin + 0.208977 L-Serine + 0.004201 Sulfate + 0.000215957 5,6,7,8-Tetrahydrofolate + 0.000215957 Thiamine diphosphate + 0.245675 L-Threonine + 0.0550478 L-Tryptophan + 0.133541 L-Tyrosine + 0.0968419 Undecaprenyl-diphospho-N-acetylmuramoyl-(N-acetylglucosamine)-L-ala-D-glu-meso-2,6-diaminopimeloyl-D-ala-D-ala + 0.139553 UTP + 0.409798 L-Valine + 0.000330231 Zinc → 52.2462 ADP + 52.2462 H+ + 52.242 Phosphate + 0.749462 Diphosphate  (cytosol)

6. Glutathione peroxidase
   Oxidized glutathione + 2 H2O ⇌ 2 Reduced glutathione + Hydrogen peroxide  (extracellular space)
   Genes: WP_011315842.1

7. 3-ketoacyl-CoA thiolase, EC 2.3.1.9
   3-Oxohexanoyl-CoA + CoA → Acetyl-CoA + Butanoyl-CoA  (cytosol)
   Genes: WP_011316166.1

8. 3-ketoacyl-CoA thiolase, EC 2.3.1.9
   3-Oxooctanoyl-CoA + CoA → Acetyl-CoA + Hexanoyl-CoA (n-C6:0CoA)  (cytosol)
   Genes: WP_011316166.1

9. 3-ketoacyl-CoA thiolase, EC 2.3.1.9
   3-Oxodecanoyl-CoA + CoA → Acetyl-CoA + Octanoyl-CoA (n-C8:0CoA)  (cytosol)
   Genes: WP_011316166.1

10. 3-ketoacyl-CoA thiolase, EC 2.3.1.9
   3-Oxododecanoyl-CoA + CoA → Acetyl-CoA + Decanoyl-CoA (n-C10:0CoA)  (cytosol)
   Genes: WP_011316166.1

11. 3-ketoacyl-CoA thiolase, EC 2.3.1.9
   3-Oxotetradecanoyl-CoA + CoA → Acetyl-CoA + Dodecanoyl-CoA (n-C12:0CoA)  (cytosol)
   Genes: WP_011316166.1

12. 3-ketoacyl-CoA thiolase, EC 2.3.1.9
   3-Oxohexadecanoyl-CoA + CoA → Acetyl-CoA + Tetradecanoyl-CoA (n-C14:0CoA)  (cytosol)
   Genes: WP_011316166.1

13. Nicotinate phosphoribosyltransferase
   Nicotinate D-ribonucleotide + Diphosphate ⇌ H+ + Nicotinate + 5-Phospho-alpha-D-ribose 1-diphosphate  (cytosol)

14. Phosphoglycerate kinase
   3-Phospho-D-glyceroyl phosphate + ADP ⇌ 3-Phospho-D-glycerate + ATP  (cytosol)
   Genes: WP_011315934.1

Genes: WP_011316279.1, WP_011315077.1, WP_011314593.1, WP_011315842.1, WP_011316166.1, WP_011315934.1